Menaquinone biosynthesis in Rubripirellula obstinata

Class: Quinol/quinone metabolism. Proteins placed by automatic annotation (unreviewed entries).

Sub-pathway: menaquinol from 1,4-dihydroxy-2-naphthoate
Step 2 of 2: demethylmenaquinone methyltransferase (EC 2.1.1.163). Genes: ubiE_3 (LF1_19390, A0A5B1CE33)
  a 2-demethylmenaquinol + S-adenosyl-L-methionine = a menaquinol + S-adenosyl-L-homocysteine + H(+) [RHEA:42640]

Not placed at a step:
Member: aminodeoxyfutalosine synthase (EC 2.5.1.120). Genes: mqnE_1 (LF1_02310, A0A5B1CBX5)
  3-[(1-carboxyvinyl)-oxy]benzoate + S-adenosyl-L-methionine + H2O = 6-amino-6-deoxyfutalosine + hydrogencarbonate + L-methionine + H(+) [RHEA:33075]
Member: 5,8-dihydroxy-2-naphthoate synthase (EC 4.1.99.29). Genes: mqnD (LF1_48980, A0A5B1CSZ0)
  cyclic dehypoxanthinylfutalosinate = 1,4-dihydroxy-6-naphthoate + dihydroxyacetone [RHEA:33087]
Member: chorismate dehydratase (EC 4.2.1.151); cyclic dehypoxanthinyl futalosine synthase (EC 1.21.98.1). Genes: mqnE_2 (LF1_23080, A0A5B1CHS6)
  chorismate = 3-[(1-carboxyvinyl)-oxy]benzoate + H2O [RHEA:40051]
  dehypoxanthine futalosine + S-adenosyl-L-methionine = cyclic dehypoxanthinylfutalosinate + 5'-deoxyadenosine + L-methionine + H(+) [RHEA:33083]
